# AA53G01387 targets

Organism: Aethionema arabicum
Source: PlantRegMap
Method: promoter motif matches that lie in conserved elements or pass the FunTFBS conservation filter

Targets with a functional binding site (FunTFBS) (155):
AA102G00257, AA107G00003, AA108G00002, AA10G00042, AA10G00055, AA10G00072, AA10G00328, AA10G00372, AA10G00440, AA119G00011, AA11G00027, AA11G00098, AA123G00147, AA12G00014, AA13G00046, AA13G00068, AA13G00073, AA13G00131, AA13G00132, AA14G00010, AA189G00002, AA18G00064, AA18G00214, AA198G00018, AA19G00125,
AA19G00274, AA19G00324, AA19G00367, AA19G00489, AA21G00032, AA21G00383, AA222G00002, AA224G00008, AA25G00023, AA25G00146, AA25G00147, AA26G00056, AA26G00090, AA26G00172, AA26G00253, AA26G00337, AA26G00488, AA26G00571, AA26G00584, AA26G00769, AA273G00001, AA29G00210, AA2G00096, AA2G00219, AA305G00007,
AA30G00146, AA30G00338, AA31G00165, AA31G00282, AA31G00352, AA31G00536, AA31G00826, AA31G00828, AA31G00870, AA32G00022, AA32G00100, AA32G00112, AA32G00180, AA32G00236, AA32G00376, AA32G00447, AA32G00526, AA32G00647, AA32G00900, AA32G01098, AA32G01141, AA32G01142, AA33G00311, AA36G00008, AA37G00035,
AA39G00087, AA39G00191, AA39G00257, AA39G00550, AA39G00627, AA39G00657, AA39G00668, AA3G00280, AA3G00282, AA40G00165, AA40G00258, AA40G00484, AA40G00494, AA40G00652, AA43G00077, AA44G00166, AA44G00167, AA44G00274, AA44G00429, AA44G00628, AA44G00648, AA46G00112, AA46G00113, AA46G00122, AA47G00031,
AA49G00048, AA4G00156, AA529G00004, AA53G00235, AA53G00473, AA53G00696, AA53G00819, AA53G00876, AA53G00877, AA53G00879, AA53G00881, AA53G00900, AA53G01395, AA55G00047, AA57G00029, AA57G00047, AA57G00048, AA57G00175, AA57G00183, AA57G00243, AA57G00244, AA57G00445, AA586G00002, AA598G00001, AA5G00041,
AA5G00143, AA60G00248, AA616G00001, AA61G00177, AA61G00465, AA61G00498, AA61G00532, AA61G00533, AA61G00609, AA61G00610, AA65G00045, AA65G00056, AA65G00105, AA65G00142, AA65G00191, AA67G00035, AA69G00027, AA6G00030, AA6G00060, AA73G00017, AA7G00124, AA85G00012, AA87G00153, AA87G00229, AA87G00258,
AA8G00192, AA8G00258, AA8G00259, AA9G00162, AA9G00195

Targets with a motif in a conserved element (924):
AA93G00075 AA5G00138 AA15G00192 AA43G00003 AA31G00510 AA111G00011 AA26G00502 AA53G00588 AA19G00213 AA39G00714 AA61G00089 AA31G00579 AA40G00089 AA39G00330 AA32G00214 AA31G00436 AA40G00624 AA33G00244 AA39G00159 AA14G00073 AA39G00717 AA31G00456 AA30G00175 AA19G00235 AA53G00775
AA12G00173 AA3G00285 AA40G00432 AA53G01373 AA26G00125 AA90G00033 AA32G00520 AA39G00549 AA53G00320 AA13G00124 AA3G00313 AA44G00275 AA74G00006 AA32G00279 AA30G00309 AA40G00197 AA45G00034 AA24G00009 AA45G00033 AA89G00004 AA96G00090 AA46G00157 AA198G00033 AA23G00094 AA123G00066
AA87G00214 AA12G00159 AA19G00077 AA39G00098 AA87G00393 AA27G00012 AA32G00239 AA53G01403 AA19G00085 AA93G00107 AA170G00002 AA57G00405 AA26G00666 AA14G00077 AA57G00219 AA18G00165 AA380G00001 AA12G00058 AA28G00001 AA54G00051 AA21G00461 AA30G00129 AA32G01107 AA63G00030 AA8G00008
AA39G00282 AA44G00295 AA101G00010 AA40G00029 AA54G00045 AA53G01299 AA90G00020 AA19G00116 AA37G00059 AA26G00652 AA61G00248 AA57G00194 AA2G00150 AA54G00256 AA5G00243 AA40G00491 AA19G00121 AA54G00237 AA37G00058 AA32G00256 AA26G00771 AA57G00131 AA10G00464 AA29G00006 AA32G00011
AA8G00010 AA10G00083 AA26G00647 AA26G00426 AA8G00193 AA57G00499 AA53G00434 AA61G00118 AA586G00001 AA39G00313 AA44G00647 AA35G00013 AA39G00498 AA15G00279 AA31G00113 AA8G00088 AA32G00288 AA31G00635 AA40G00344 AA65G00242 AA10G00099 AA21G00042 AA44G00535 AA53G01319 AA19G00456
AA4G00163 AA9G00128 AA31G00351 AA121G00007 AA4G00209 AA7G00039 AA32G00341 AA9G00106 AA10G00071 AA93G00145 AA157G00001 AA19G00130 AA326G00006 AA44G00182 AA32G01122 AA196G00001 AA9G00060 AA123G00098 AA40G00482 AA87G00103 AA54G00303 AA21G00562 AA21G00478 AA47G00030 AA18G00230
AA29G00214 AA31G00730 AA123G00026 AA4G00097 AA30G00077 AA10G00402 AA54G00246 AA9G00166 AA60G00051 AA26G00007 AA40G00289 AA14G00007 AA21G00369 AA214G00009 AA39G00416 AA198G00003 AA105G00022 AA98G00011 AA40G00044 AA53G01406 AA53G01397 AA380G00002 AA29G00086 AA44G00329 AA19G00293
AA53G00821 AA15G00324 AA40G00400 AA3G00258 AA61G00564 AA61G00135 AA7G00014 AA22G00037 AA31G00371 AA16G00068 AA121G00002 AA15G00268 AA87G00312 AA42G00007 AA87G00300 AA31G00615 AA21G00239 AA10G00321 AA53G01138 AA8G00132 AA31G00095 AA198G00022 AA46G00207 AA3G00107 AA31G00163
AA4G00172 AA21G00278 AA4G00245 AA21G00290 AA15G00135 AA9G00161 AA4G00322 AA29G00315 AA20G00081 AA56G00053 AA79G00049 AA26G00805 AA10G00211 AA11G00091 AA814G00001 AA46G00166 AA53G00410 AA39G00633 AA108G00005 AA32G00485 AA29G00319 AA61G00528 AA65G00127 AA61G00602 AA32G00718
AA27G00013 AA7G00144 AA109G00007 AA3G00317 AA32G00129 AA20G00072 AA44G00203 AA309G00004 AA87G00123 AA61G00045 AA26G00318 AA13G00045 AA40G00218 AA3G00312 AA102G00003 AA40G00483 AA87G00226 AA53G00857 AA19G00033 AA39G00287 AA34G00048 AA31G00368 AA43G00090 AA19G00079 AA12G00198
AA64G00019 AA1178G00001 AA21G00243 AA61G00289 AA11G00031 AA4G00269 AA53G01279 AA102G00294 AA8G00145 AA44G00180 AA19G00275 AA57G00286 AA39G00574 AA139G00016 AA102G00228 AA26G00789 AA61G00352 AA61G00171 AA54G00190 AA32G00078 AA53G01336 AA53G01335 AA183G00005 AA60G00050 AA22G00052
AA19G00438 AA26G00605 AA30G00123 AA4G00316 AA27G00011 AA53G01401 AA18G00010 AA31G00358 AA1G00184 AA30G00076 AA87G00187 AA31G00801 AA4G00136 AA53G00728 AA44G00025 AA53G00433 AA40G00579 AA57G00249 AA11G00050 AA32G00284 AA21G00475 AA44G00444 AA15G00290 AA60G00291 AA26G00596
AA32G00965 AA33G00128 AA4G00056 AA39G00701 AA21G00301 AA102G00062 AA26G00517 AA102G00251 AA32G00964 AA11G00008 AA37G00157 AA55G00006 AA26G00356 AA60G00060 AA39G00573 AA57G00254 AA26G00159 AA31G00462 AA224G00011 AA29G00313 AA57G00111 AA58G00013 AA26G00001 AA65G00325 AA32G00942
AA30G00291 AA8G00090 AA31G00041 AA53G00801 AA44G00477 AA53G01379 AA53G01412 AA23G00038 AA81G00013 AA39G00787 AA30G00072 AA4G00232 AA75G00002 AA188G00004 AA154G00012 AA40G00502 AA7G00031 AA44G00270 AA53G00771 AA89G00005 AA33G00127 AA53G00317 AA14G00012 AA40G00633 AA10G00087
AA33G00034 AA25G00086 AA118G00055 AA61G00490 AA40G00476 AA32G00814 AA13G00066 AA102G00236 AA60G00237 AA29G00039 AA53G00223 AA538G00001 AA9G00064 AA31G00389 AA128G00001 AA87G00006 AA8G00129 AA25G00118 AA33G00137 AA679G00001 AA21G00211 AA1049G00001 AA29G00026 AA57G00310 AA8G00026
AA31G00732 AA113G00013 AA255G00007 AA7G00102 AA3G00232 AA8G00241 AA32G01128 AA54G00274 AA10G00231 AA31G00816 AA123G00158 AA40G00251 AA46G00016 AA32G01182 AA100G00006 AA10G00119 AA32G00187 AA32G01149 AA40G00414 AA61G00587 AA102G00178 AA39G00259 AA21G00464 AA93G00057 AA53G00608
AA11G00021 AA20G00106 AA46G00046 AA4G00198 AA26G00595 AA40G00126 AA32G00215 AA123G00061 AA60G00082 AA56G00038 AA90G00044 AA4G00307 AA2G00218 AA16G00084 AA77G00030 AA29G00236 AA44G00381 AA5G00239 AA31G00354 AA15G00309 AA29G00336 AA21G00297 AA26G00612 AA14G00103 AA18G00229
AA9G00076 AA5G00238 AA39G00258 AA65G00295 AA32G00975 AA123G00173 AA36G00026 AA39G00695 AA32G00969 AA33G00142 AA32G00836 AA26G00205 AA43G00080 AA39G00174 AA29G00127 AA26G00250 AA36G00015 AA26G00413 AA10G00237 AA1G00109 AA10G00483 AA30G00128 AA57G00003 AA26G00669 AA10G00017
AA4G00255 AA87G00091 AA18G00199 AA61G00603 AA105G00036 AA65G00282 AA32G00448 AA38G00059 AA2G00187 AA26G00664 AA102G00071 AA53G00255 AA123G00077 AA10G00023 AA53G01175 AA37G00105 AA95G00005 AA7G00018 AA38G00068 AA58G00014 AA155G00006 AA33G00254 AA32G00076 AA74G00002 AA10G00380
AA26G00761 AA33G00101 AA61G00066 AA44G00536 AA64G00020 AA32G00545 AA9G00129 AA30G00299 AA35G00015 AA15G00173 AA53G01378 AA1G00112 AA31G00511 AA43G00123 AA102G00046 AA27G00061 AA40G00366 AA10G00242 AA44G00174 AA53G00624 AA53G00729 AA31G00551 AA5G00156 AA89G00037 AA26G00419
AA32G00316 AA61G00129 AA29G00204 AA13G00091 AA61G00658 AA32G00263 AA4G00309 AA29G00084 AA57G00284 AA44G00705 AA30G00115 AA57G00195 AA25G00108 AA40G00433 AA21G00482 AA118G00043 AA7G00005 AA303G00004 AA6G00004 AA26G00059 AA53G00657 AA57G00301 AA10G00465 AA104G00005 AA53G00625
AA112G00003 AA44G00217 AA31G00164 AA32G00818 AA3G00184 AA139G00001 AA10G00337 AA46G00216 AA630G00001 AA27G00187 AA54G00106 AA32G00238 AA30G00187 AA31G00463 AA2G00074 AA30G00138 AA26G00233 AA81G00021 AA29G00216 AA38G00075 AA31G00201 AA44G00382 AA44G00007 AA40G00274 AA10G00353
AA89G00007 AA32G00816 AA26G00788 AA57G00432 AA42G00004 AA136G00010 AA53G00847 AA7G00115 AA44G00223 AA87G00150 AA37G00057 AA29G00183 AA31G00794 AA39G00795 AA13G00019 AA35G00076 AA74G00013 AA26G00449 AA13G00006 AA93G00168 AA21G00483 AA35G00005 AA31G00379 AA21G00287 AA31G00233
AA31G00167 AA10G00403 AA1G00110 AA7G00079 AA60G00287 AA4G00129 AA65G00152 AA30G00310 AA93G00235 AA32G00229 AA19G00272 AA96G00032 AA32G01077 AA26G00560 AA32G00530 AA22G00076 AA123G00084 AA4G00118 AA32G00815 AA44G00473 AA31G00437 AA44G00216 AA31G00403 AA22G00112 AA44G00570
AA37G00056 AA40G00513 AA39G00481 AA20G00105 AA5G00192 AA53G01381 AA12G00011 AA30G00231 AA26G00479 AA44G00704 AA8G00086 AA25G00035 AA34G00038 AA40G00659 AA5G00124 AA26G00394 AA65G00025 AA32G00907 AA33G00327 AA39G00454 AA18G00078 AA12G00001 AA303G00006 AA76G00005 AA53G01423
AA314G00003 AA10G00232 AA26G00566 AA10G00339 AA93G00099 AA29G00139 AA102G00028 AA131G00012 AA26G00541 AA4G00196 AA131G00050 AA89G00059 AA19G00227 AA35G00057 AA124G00017 AA44G00188 AA61G00164 AA61G00469 AA96G00059 AA44G00175 AA87G00299 AA96G00065 AA19G00346 AA46G00014 AA53G00341
AA38G00003 AA32G00305 AA55G00067 AA136G00002 AA65G00183 AA29G00208 AA102G00315 AA29G00281 AA34G00044 AA32G00817 AA30G00278 AA61G00374 AA216G00006 AA57G00130 AA53G01261 AA39G00603 AA44G00589 AA14G00104 AA31G00739 AA32G00740 AA29G00258 AA54G00355 AA751G00002 AA53G01038 AA131G00008
AA30G00379 AA31G00116 AA8G00052 AA31G00346 AA31G00231 AA52G00029 AA19G00317 AA54G00342 AA53G00605 AA33G00136 AA26G00814 AA81G00064 AA10G00470 AA31G00879 AA32G00730 AA8G00163 AA1G00146 AA19G00371 AA11G00051 AA57G00162 AA87G00215 AA198G00004 AA40G00673 AA21G00360 AA46G00047
AA72G00014 AA7G00049 AA53G00617 AA21G00534 AA26G00452 AA53G01404 AA3G00024 AA19G00333 AA32G01181 AA21G00163 AA40G00434 AA101G00004 AA21G00450 AA33G00328 AA21G00476 AA46G00061 AA61G00086 AA32G00427 AA40G00273 AA4G00197 AA3G00311 AA32G00653 AA60G00208 AA12G00075 AA32G01123
AA96G00068 AA10G00468 AA56G00050 AA26G00028 AA15G00071 AA44G00021 AA150G00002 AA31G00101 AA55G00009 AA7G00150 AA26G00227 AA30G00293 AA32G00537 AA321G00003 AA29G00245 AA40G00475 AA4G00093 AA3G00076 AA56G00034 AA30G00140 AA23G00066 AA12G00110 AA67G00004 AA63G00029 AA30G00016
AA21G00390 AA26G00656 AA31G00645 AA184G00004 AA88G00005 AA26G00139 AA30G00285 AA32G00451 AA70G00027 AA54G00419 AA87G00248 AA32G00257 AA105G00023 AA31G00796 AA9G00010 AA53G00208 AA946G00002 AA2G00185 AA56G00066 AA32G00819 AA38G00007 AA40G00505 AA26G00287 AA44G00646 AA98G00016
AA96G00130 AA87G00374 AA6G00048 AA19G00273 AA53G00855 AA32G00723 AA19G00368 AA3G00085 AA6G00255 AA44G00059 AA44G00418 AA31G00142 AA57G00351 AA52G00007 AA1G00111 AA5G00184 AA40G00382 AA26G00604 AA26G00763 AA54G00404 AA44G00058 AA37G00053 AA29G00159 AA40G00129 AA53G00930
AA32G01015 AA53G00005 AA31G00862 AA26G00675 AA65G00216 AA974G00001 AA53G01280 AA54G00195 AA44G00337 AA26G00092 AA31G00756 AA468G00004 AA15G00303 AA5G00092 AA22G00003 AA75G00048 AA19G00313 AA61G00067 AA60G00207 AA156G00001 AA31G00407 AA32G00372 AA8G00257 AA53G01158 AA26G00213
AA3G00284 AA5G00039 AA74G00031 AA394G00010 AA21G00146 AA21G00280 AA40G00101 AA46G00117 AA91G00011 AA271G00008 AA65G00288 AA54G00196 AA198G00024 AA5G00058 AA21G00098 AA39G00326 AA54G00356 AA1G00040 AA7G00065 AA7G00067 AA93G00122 AA9G00194 AA46G00107 AA42G00009 AA303G00005
AA31G00384 AA30G00273 AA31G00581 AA39G00070 AA39G00184 AA7G00136 AA39G00713 AA27G00195 AA53G01321 AA53G01034 AA873G00001 AA31G00860 AA2G00215 AA29G00170 AA53G00560 AA13G00022 AA65G00371 AA168G00004 AA97G00025 AA6G00247 AA39G00658 AA31G00179 AA1G00148 AA96G00120 AA111G00002
AA26G00614 AA21G00059 AA31G00208 AA60G00193 AA19G00236 AA139G00015 AA21G00246 AA369G00004 AA29G00160 AA61G00085 AA27G00198 AA8G00067 AA19G00483 AA7G00122 AA44G00137 AA53G01209 AA44G00435 AA93G00134 AA31G00392 AA31G00733 AA39G00634 AA16G00024 AA31G00608 AA32G00587 AA9G00063
AA54G00417 AA32G01185 AA87G00051 AA29G00042 AA19G00229 AA53G00006 AA31G00287 AA23G00029 AA79G00033 AA53G00463 AA65G00296 AA10G00168 AA31G00037 AA61G00153 AA5G00168 AA111G00006 AA27G00064 AA54G00330 AA60G00177 AA6G00308 AA3G00310 AA14G00067 AA32G01091 AA35G00060
